Regulon: LOC_Os01g12860 targets
Species: Oryza sativa Japonica Group
Database: PlantRegMap
Family: MYB
Method: promoter motif matches that lie in conserved elements or pass the FunTFBS conservation filter

Targets with a functional binding site (FunTFBS) (32):
LOC_Os03g16500, LOC_Os01g31910, LOC_Os01g09340, LOC_Os03g04550, LOC_Os05g01060, LOC_Os06g45810, LOC_Os08g38760, LOC_Os03g52650, LOC_Os07g36290, LOC_Os03g50420, LOC_Os02g11030, LOC_Os07g22550, LOC_Os01g25060, LOC_Os06g28570, LOC_Os07g32390, LOC_Os04g51110, LOC_Os05g34040, LOC_Os07g44460, LOC_Os01g07364, LOC_Os04g10924, LOC_Os02g19990, LOC_Os03g32880, LOC_Os06g22780, LOC_Os01g55500, LOC_Os10g08080,
LOC_Os01g61880, LOC_Os01g31430, LOC_Os06g45800, LOC_Os08g19030, LOC_Os03g44890, LOC_Os10g18550, LOC_Os08g36530

Targets with a motif in a conserved element (92):
LOC_Os01g17402, LOC_Os01g33040, LOC_Os01g54810, LOC_Os01g55220, LOC_Os01g59120, LOC_Os01g61080, LOC_Os01g62990, LOC_Os01g67110, LOC_Os01g67590, LOC_Os01g70560, LOC_Os01g70750, LOC_Os01g74146, LOC_Os02g10020, LOC_Os02g15220, LOC_Os02g15290, LOC_Os02g22170, LOC_Os02g38140, LOC_Os02g47130, LOC_Os02g50460, LOC_Os02g56570, LOC_Os03g03630, LOC_Os03g07830, LOC_Os03g11380, LOC_Os03g11400, LOC_Os03g12130,
LOC_Os03g18630, LOC_Os03g21400, LOC_Os03g38110, LOC_Os03g39020, LOC_Os03g44620, LOC_Os03g55320, LOC_Os03g58800, LOC_Os03g62740, LOC_Os04g13650, LOC_Os04g15800, LOC_Os04g15820, LOC_Os04g15920, LOC_Os04g23970, LOC_Os04g35114, LOC_Os04g43230, LOC_Os04g53720, LOC_Os04g58850, LOC_Os05g03100, LOC_Os05g14760, LOC_Os05g16000, LOC_Os05g16640, LOC_Os05g28240, LOC_Os05g29760, LOC_Os05g41550, LOC_Os05g43690,
LOC_Os05g49340, LOC_Os05g49430, LOC_Os05g49890, LOC_Os06g03710, LOC_Os06g07380, LOC_Os06g10610, LOC_Os06g13870, LOC_Os06g26320, LOC_Os06g45190, LOC_Os06g46990, LOC_Os07g06890, LOC_Os07g37610, LOC_Os07g37620, LOC_Os07g46240, LOC_Os08g14730, LOC_Os08g23330, LOC_Os08g25860, LOC_Os08g38780, LOC_Os09g02060, LOC_Os09g16490, LOC_Os09g35600, LOC_Os09g36735, LOC_Os09g36740, LOC_Os09g37510, LOC_Os10g03080,
LOC_Os10g03180, LOC_Os10g28680, LOC_Os10g34810, LOC_Os10g34820, LOC_Os10g36710, LOC_Os10g41290, LOC_Os10g42660, LOC_Os11g07050, LOC_Os11g08410, LOC_Os11g11850, LOC_Os11g26450, LOC_Os11g27780, LOC_Os11g31890, LOC_Os12g09250, LOC_Os12g16180, LOC_Os12g18070, LOC_Os12g38790
